Organism: Aliishimia ponticola. Proteins placed by automatic annotation (unreviewed entries).

Sub-pathway: betaine aldehyde from choline (cytochrome c reductase route)
Step 1 of 1: choline dehydrogenase (EC 1.1.99.1). Genes: betA (E4Z66_12060, A0A4S4NCP6)
  choline + A = betaine aldehyde + AH2 [RHEA:17433]

Sub-pathway: betaine from betaine aldehyde
Step 1 of 1: betaine-aldehyde dehydrogenase (EC 1.2.1.8). Genes: betB (E4Z66_12070, A0A4V3XK72)
  betaine aldehyde + NAD(+) + H2O = glycine betaine + NADH + 2 H(+) [RHEA:15305]

Not placed at a step:
Other members. Genes: betI (E4Z66_12085, A0A4S4N9A2)

Pathway: betaine biosynthesis via choline pathway (amine and polyamine biosynthesis) in Aliishimia ponticola.
